Organism: Fervidobacterium gondwanense DSM 13020. Proteins placed by automatic annotation (unreviewed entries).

Other members. Genes: lspA (SAMN02745226_01663, A0A1M7T7J4)

Pathway: lipoprotein biosynthesis (signal peptide cleavage) (protein modification) in Fervidobacterium gondwanense DSM 13020.
